A KEGG organism pathway
Organism: Oryx dammah (scimitar-horned oryx) (Eukaryotes > Animals > Mammals > Artiodactyla)
The steps and any description are KEGG's general ones. This genome's genes are matched to them by orthology.

## Interactions and regulation (reference wiring, genes placed by orthology)
Key: -> activation, -| inhibition, => induced expression, =| repressed expression, --- binding, -+- dissociation, ..> indirect effect, -/- lost interaction, ... state change.
Acetylcholine -> 120860471 [CHRM3]/120865400 [CHRM3]
120860471 [CHRM3]/120865400 [CHRM3] -> GNAQ
GNAQ -> PLCB2 group (PLCB2, PLCB4, PLCB1, PLCB3)
PLCB2 group -> Diacylglycerol; D-myo-Inositol 1,4,5-trisphosphate
Diacylglycerol -> PRKCA/PRKCB/PRKCG
D-myo-Inositol 1,4,5-trisphosphate -> ITPR1/ITPR2/ITPR3
CCK is linked to CCKAR (relation type not given)
CCKAR -> GNAQ
CCKAR -> CD38/BST1 (indirect effect)
CD38/BST1 -> Cyclic ADP-ribose; Nicotinic acid adenine dinucleotide phosphate
Cyclic ADP-ribose -> 120860476 [RYR2]/120865404 [RYR2]
Nicotinic acid adenine dinucleotide phosphate -> TPCN2
Calcium cation ..> KCNQ1
Calcium cation -> CLCA1 group (CLCA1, CLCA2, CLCA4, 120856909 [CLCA3_4], 120856911 [CLCA3_4]); KCNMA1
Calcium cation -> 120860476 [RYR2]/120865404 [RYR2]
SCT is linked to SCTR (relation type not given)
SCTR -> 120869377 [GNAS]/120869379 [GNAS]
120869377 [GNAS]/120869379 [GNAS] -> ADCY1 group (ADCY1, ADCY2, ADCY3, ADCY4, ADCY5, ADCY7, ADCY8, ADCY9, 120861292 [ADCY6], 120858160 [ADCY6])
ADCY1 group -> 3',5'-Cyclic AMP
3',5'-Cyclic AMP -> KCNMA1; CFTR (indirect effect)

## Genes
120860471: muscarinic acetylcholine receptor M3 [K04131]
120865400: muscarinic acetylcholine receptor M3 [K04131]
CCK (120867765): cholecystokinin [K05226]
CCKAR (120862006): cholecystokinin receptor type A isoform X1 [K04194]
GNAQ (120875860): guanine nucleotide-binding protein G(q) subunit alpha [K04634]
PLCB2 (120853216): 1-phosphatidylinositol 4,5-bisphosphate phosphodiesterase beta-2 isoform X1 [K05858; EC 3.1.4.11]
PLCB4 (120869193): 1-phosphatidylinositol 4,5-bisphosphate phosphodiesterase beta-4 isoform X1 [K05858; EC 3.1.4.11]
PLCB1 (120869195): 1-phosphatidylinositol 4,5-bisphosphate phosphodiesterase beta-1 isoform X1 [K05858; EC 3.1.4.11]
PLCB3 (120874626): 1-phosphatidylinositol 4,5-bisphosphate phosphodiesterase beta-3 [K05858; EC 3.1.4.11]
PRKCA (120866588): protein kinase C alpha type isoform X1 [K02677; EC 2.7.11.13]
PRKCB (120876193): protein kinase C beta type isoform X1 [K19662; EC 2.7.11.13]
PRKCG (120871941): protein kinase C gamma type [K19663; EC 2.7.11.13]
120859727: ras-related protein Rab-3D-like [K07884]
RAB3D (120863942): ras-related protein Rab-3D [K07884]
RAB8A (120864186): ras-related protein Rab-8A [K07901]
RAB11A (120852533): ras-related protein Rab-11A [K07904]
RAB27B (120880971): ras-related protein Rab-27B [K07886]
RAP1A (120856682): ras-related protein Rap-1A [K04353]
RAP1B (120857713): ras-related protein Rap-1b [K07836]
RHOA (120868267): transforming protein RhoA [K04513]
RAC1 (120856144): ras-related C3 botulinum toxin substrate 1 [K04392]
120856773: alpha-amylase 2B-like [K01176; EC 3.2.1.1]
120856774: alpha-amylase 2B [K01176; EC 3.2.1.1]
120877556: cationic trypsin [K01312; EC 3.4.21.4]
120877677: anionic trypsin [K01312; EC 3.4.21.4]
120877680: cationic trypsin-like [K01312; EC 3.4.21.4]
120861142: chymotrypsinogen A-like isoform X1 [K01310; EC 3.4.21.1]
120872853: chymotrypsinogen B-like [K01310; EC 3.4.21.1]
120872854: chymotrypsinogen B [K01310; EC 3.4.21.1]
120873342: chymotrypsinogen A [K01310; EC 3.4.21.1]
120879819: chymotrypsin-like elastase family member 2A [K01346; EC 3.4.21.71]
120855015: proproteinase E [K01345; EC 3.4.21.70]
120877545: carboxypeptidase A1-like [K08779; EC 3.4.17.1]
CPA3 (120858402): LOW QUALITY PROTEIN: mast cell carboxypeptidase A [K08780; EC 3.4.17.1]
CPB1 (120858396): carboxypeptidase B [K01291; EC 3.4.17.2]
CPB2 (120883212): carboxypeptidase B2 [K01300; EC 3.4.17.20]
PNLIP (120873966): pancreatic triacylglycerol lipase isoform X1 [K14073; EC 3.1.1.3]
PNLIPRP1 (120873967): LOW QUALITY PROTEIN: inactive pancreatic lipase-related protein 1 [K14074; EC 3.1.1.3]
120873958: pancreatic lipase-related protein 2 [K14075; EC 3.1.1.3]
CEL (120852129): bile salt-activated lipase [K12298; EC 3.1.1.3, 3.1.1.13]
120875035: secretory phospholipase A2 [K01047; EC 3.1.1.4]
PLA2G12A (120861729): group XIIA secretory phospholipase A2 [K01047; EC 3.1.1.4]
PLA2G2E (120854985): group IIE secretory phospholipase A2 [K01047; EC 3.1.1.4]
120854986: secretory phospholipase A2 [K01047; EC 3.1.1.4]
120854987: secretory phospholipase A2 [K01047; EC 3.1.1.4]
120854988: secretory phospholipase A2 [K01047; EC 3.1.1.4]
PLA2G5 (120854989): phospholipase A2 group V isoform X1 [K01047; EC 3.1.1.4]
PLA2G2D (120854990): group IID secretory phospholipase A2 isoform X1 [K01047; EC 3.1.1.4]
PLA2G2F (120854991): group IIF secretory phospholipase A2 [K01047; EC 3.1.1.4]
PLA2G2C (120854994): putative inactive group IIC secretory phospholipase A2 isoform X1 [K01047; EC 3.1.1.4]
PLA2G1B (120871150): phospholipase A2 [K01047; EC 3.1.1.4]
PLA2G3 (120871258): group 3 secretory phospholipase A2 [K01047; EC 3.1.1.4]
PLA2G12B (120865302): group XIIB secretory phospholipase A2-like protein isoform X1 [K01047; EC 3.1.1.4]
ITPR1 (120867669): inositol 1,4,5-trisphosphate receptor type 1 isoform X1 [K04958]
ITPR2 (120858499): inositol 1,4,5-trisphosphate receptor type 2 [K04959]
ITPR3 (120869823): inositol 1,4,5-trisphosphate receptor type 3 isoform X1 [K04960]
120860476: ryanodine receptor 2-like [K04962]
120865404: ryanodine receptor 2-like [K04962]
CD38 (120861630): ADP-ribosyl cyclase/cyclic ADP-ribose hydrolase 1 [K01242; EC 3.2.2.6, 2.4.99.20]
BST1 (120861770): ADP-ribosyl cyclase/cyclic ADP-ribose hydrolase 2 isoform X1 [K18152; EC 3.2.2.6, 2.4.99.20]
TPCN2 (120874141): two pore calcium channel protein 2 [K14077]
ATP2A1 (120876547): sarcoplasmic/endoplasmic reticulum calcium ATPase 1 isoform X1 [K05853; EC 7.2.2.10]
ATP2A2 (120871032): sarcoplasmic/endoplasmic reticulum calcium ATPase 2 [K05853; EC 7.2.2.10]
ATP2A3 (120866166): sarcoplasmic/endoplasmic reticulum calcium ATPase 3 isoform X1 [K05853; EC 7.2.2.10]
CLCA1 (120856913): calcium-activated chloride channel regulator 1 [K05027]
CLCA2 (120856915): calcium-activated chloride channel regulator 2 [K05028]
120856909: calcium-activated chloride channel regulator 1-like [K05030]
120856911: calcium-activated chloride channel regulator 1 [K05030]
CLCA4 (120856912): calcium-activated chloride channel regulator 4 [K05030]
TRPC1 (120858210): short transient receptor potential channel 1 isoform X1 [K04964]
SLC12A2 (120864720): solute carrier family 12 member 2 isoform X1 [K10951]
ATP1A2 (120855582): sodium/potassium-transporting ATPase subunit alpha-2 [K01539; EC 7.2.2.13]
ATP1A4 (120855583): sodium/potassium-transporting ATPase subunit alpha-4 [K01539; EC 7.2.2.13]
ATP1A1 (120856023): sodium/potassium-transporting ATPase subunit alpha-1 isoform X1 [K01539; EC 7.2.2.13]
ATP1A3 (120872368): sodium/potassium-transporting ATPase subunit alpha-3 [K01539; EC 7.2.2.13]
ATP1B1 (120880280): sodium/potassium-transporting ATPase subunit beta-1 [K01540]
ATP1B4 (120881515): protein ATP1B4 isoform X1 [K01540]
120853069: LOW QUALITY PROTEIN: sodium/potassium-transporting ATPase subunit beta-3-like [K01540]
ATP1B2 (120866038): sodium/potassium-transporting ATPase subunit beta-2 [K01540]
ATP1B3 (120858125): sodium/potassium-transporting ATPase subunit beta-3 [K01540]
FXYD2 (120876304): sodium/potassium-transporting ATPase subunit gamma isoform X1 [K01538]
KCNQ1 (120874163): potassium voltage-gated channel subfamily KQT member 1 [K04926]
KCNMA1 (120865253): calcium-activated potassium channel subunit alpha-1 isoform X1 [K04936]
ATP2B3 (120881802): plasma membrane calcium-transporting ATPase 3 isoform X1 [K05850; EC 7.2.2.10]
ATP2B2 (120868133): plasma membrane calcium-transporting ATPase 2 isoform X1 [K05850; EC 7.2.2.10]
ATP2B1 (120858399): plasma membrane calcium-transporting ATPase 1 isoform X1 [K05850; EC 7.2.2.10]
SLC9A1 (120855120): sodium/hydrogen exchanger 1 isoform X1 [K05742]
SLC4A2 (120877874): anion exchange protein 2 [K13855]
SCT (120874217): secretin [K05263]
SCTR (120854123): secretin receptor [K04588]
120869377: guanine nucleotide-binding protein G(s) subunit alpha isoforms XLas isoform X1 [K04632]
120869379: neuroendocrine secretory protein 55 [K04632]
ADCY1 (120877473): adenylate cyclase type 1 [K08041; EC 4.6.1.1]
ADCY2 (120879368): adenylate cyclase type 2 [K08042; EC 4.6.1.1]
ADCY3 (120851596): adenylate cyclase type 3 isoform X1 [K08043; EC 4.6.1.1]
ADCY4 (120853482): adenylate cyclase type 4 [K08044; EC 4.6.1.1]
ADCY5 (120870754): adenylate cyclase type 5 [K08045; EC 4.6.1.1]
120861292: adenylate cyclase 6 [K08046; EC 4.6.1.1]
120858160: adenylate cyclase 6 [K08046; EC 4.6.1.1]
ADCY7 (120872811): adenylate cyclase type 7 isoform X1 [K08047; EC 4.6.1.1]
ADCY8 (120878868): adenylate cyclase type 8 isoform X1 [K08048; EC 4.6.1.1]
ADCY9 (120874335): adenylate cyclase type 9 [K08049; EC 4.6.1.1]
CFTR (120877516): cystic fibrosis transmembrane conductance regulator [K05031; EC 5.6.1.6]
SLC26A3 (120878189): chloride anion exchanger isoform X1 [K14078]
SLC4A4 (120861416): electrogenic sodium bicarbonate cotransporter 1 isoform X1 [K13575]
CA2 (120878526): carbonic anhydrase 2 [K18245; EC 4.2.1.1]

## Compounds on the reference map, across all species
H2O; CO2; Calcium cation; H+; Diacylglycerol; Potassium cation; HCO3-; 3',5'-Cyclic AMP; Cl-; D-myo-Inositol 1,4,5-trisphosphate; Sodium cation; Carbonic acid; Acetylcholine; Cyclic ADP-ribose; Nicotinic acid adenine dinucleotide phosphate

The pathway described above: Pancreatic secretion - Oryx dammah (scimitar-horned oryx)
KEGG pathway oda04972
Class: Organismal Systems > Digestive system

The pancreas performs both exocrine and endocrine functions. The exocrine pancreas consists of two parts, the acinar and duct cells. The primary functions of pancreatic acinar cells are to synthesize and secrete digestive enzymes. Stimulation of the cell by secretagogues such as acetylcholine (ACh) and cholecystokinin (CCK) causes the generation of an intracellular Ca2+ signal. This signal, in turn, triggers the fusion of the zymogen granules with the apical plasma membrane, leading to the polarised secretion of the enzymes. The major task of pancreatic duct cells is the secretion of fluid and bicarbonate ions (HCO3-), which neutralize the acidity of gastric contents that enter the duodenum. An increase in intracellular cAMP by secretin is one of the major signals of pancreatic HCO3- secretion. Activation of the CFTR Cl- channel and the CFTR-dependent Cl-/HCO3- exchange activities is responsible for cAMP-induced HCO3- secretion.

## Related pathways
Calcium signaling pathway; Tight junction; Carbohydrate digestion and absorption; Protein digestion and absorption; Fat digestion and absorption; Vitamin digestion and absorption
